FMN biosynthesis in Faucicola atlantae

Class: Cofactor biosynthesis. Proteins placed by automatic annotation (unreviewed entries).

Sub-pathway: FMN from riboflavin (ATP route)
Step 1 of 1: riboflavin kinase (EC 2.7.1.26); FAD synthase (EC 2.7.7.2). Genes: A9306_00970 (A0A1B8QFK7)
  riboflavin + ATP = FMN + ADP + H(+) [RHEA:14357]
  FMN + ATP + H(+) = FAD + diphosphate [RHEA:17237]
